Pathway: Arginine and proline metabolism - Maritalea myrionectae
KEGG pathway mmyr00330
Organism: Maritalea myrionectae (Prokaryotes > Bacteria > Alphaproteobacteria > Maritalea)
The steps and any description are KEGG's general ones. This genome's genes are matched to them by orthology.
Class: Metabolism > Amino acid metabolism

Proline biosynthesis, glutamate => proline (module M00015, complete in this genome)
1) L-Glutamate => L-Glutamyl 5-phosphate. ATP + L-Glutamate <=> ADP + L-Glutamyl 5-phosphate (R00239, EC 2.7.2.11). Catalysed by glutamate 5-kinase: MXMO3_03054.
2) L-Glutamyl 5-phosphate => L-Glutamate 5-semialdehyde. L-Glutamate 5-semialdehyde + Orthophosphate + NADP+ <=> L-Glutamyl 5-phosphate + NADPH + H+ (R03313, EC 1.2.1.41). Catalysed by glutamate-5-semialdehyde dehydrogenase: MXMO3_03055.
3) L-Glutamate 5-semialdehyde <=> (S)-1-Pyrroline-5-carboxylate. L-Glutamate 5-semialdehyde <=> (S)-1-Pyrroline-5-carboxylate + H2O (R03314). Non-enzymatic.
4) (S)-1-Pyrroline-5-carboxylate <=> L-Proline. L-Proline + NADP+ <=> (S)-1-Pyrroline-5-carboxylate + NADPH + H+ (R01251, EC 1.5.1.2). Catalysed by pyrroline-5-carboxylate reductase: MXMO3_01274, MXMO3_00699.

Proline degradation, proline => glutamate (module M00970, complete in this genome)
1) L-Proline => (S)-1-Pyrroline-5-carboxylate. L-Proline + Quinone <=> (S)-1-Pyrroline-5-carboxylate + Hydroquinone (R01253, EC 1.5.5.2). Catalysed by RHH-type transcriptional regulator, proline utilization regulon repressor / proline dehydrogenase / delta 1-pyrroline-5-carboxylate dehydrogenase: MXMO3_00325.
2) (S)-1-Pyrroline-5-carboxylate <=> L-Glutamate 5-semialdehyde. L-Glutamate 5-semialdehyde <=> (S)-1-Pyrroline-5-carboxylate + H2O (R03314). Non-enzymatic.
3) L-Glutamate 5-semialdehyde => L-Glutamate. L-Glutamate 5-semialdehyde + NADP+ + H2O <=> L-Glutamate + NADPH + H+ (R13148, EC 1.2.1.88). Catalysed by RHH-type transcriptional regulator, proline utilization regulon repressor / proline dehydrogenase / delta 1-pyrroline-5-carboxylate dehydrogenase: MXMO3_00325.

GABA biosynthesis, prokaryotes, putrescine => GABA (module M00136, partly present)
1) Putrescine => gamma-L-Glutamylputrescine. Reaction R07414. No gene is listed for this step.
2) gamma-L-Glutamylputrescine => gamma-Glutamyl-gamma-aminobutyraldehyde. gamma-L-Glutamylputrescine + H2O + Oxygen <=> gamma-Glutamyl-gamma-aminobutyraldehyde + Ammonia + Hydrogen peroxide (R07415, EC 1.4.3.-). Catalysed by gamma-glutamylputrescine oxidase: MXMO3_02900, MXMO3_02212.
3) gamma-Glutamyl-gamma-aminobutyraldehyde => 4-(L-gamma-Glutamylamino)butanoate. gamma-Glutamyl-gamma-aminobutyraldehyde + NAD+ + H2O <=> 4-(L-gamma-Glutamylamino)butanoate + NADH + H+ (R07417, EC 1.2.1.99). Catalysed by 4-(gamma-glutamylamino)butanal dehydrogenase: MXMO3_01016. Alternatively: gamma-Glutamyl-gamma-aminobutyraldehyde + NADP+ + H2O <=> 4-(L-gamma-Glutamylamino)butanoate + NADPH + H+ (R07418, EC 1.2.1.99). Catalysed by 4-(gamma-glutamylamino)butanal dehydrogenase: MXMO3_01016.
4) 4-(L-gamma-Glutamylamino)butanoate => 4-Aminobutanoate. Reaction R07419. No gene is listed for this step.

Polyamine biosynthesis, arginine => agmatine => putrescine => spermidine (module M00133, partly present)
1) L-Arginine => Agmatine. L-Arginine <=> Agmatine + CO2 (R00566, EC 4.1.1.19). Catalysed by arginine decarboxylase: MXMO3_03314.
2) Agmatine => Putrescine. Agmatine + H2O <=> Putrescine + Urea (R01157, EC 3.5.3.11). Catalysed by agmatinase: MXMO3_03319.
3) New starting compound: S-Adenosyl-L-methionine => S-Adenosylmethioninamine. Reaction R00178. No gene is listed for this step.
4) S-Adenosylmethioninamine + Putrescine => Spermidine. Reaction R01920. No gene is listed for this step.

Further reactions
- N4-Acetylaminobutanal => 4-Acetamidobutanoate. N4-Acetylaminobutanal + NAD+ + H2O <=> 4-Acetamidobutanoate + NADH + H+ (R05050, EC 1.2.1.3). Catalysed by aldehyde dehydrogenase (NAD+): MXMO3_02210, MXMO3_03121.
- (S)-1-Pyrroline-5-carboxylate <=> L-Proline. L-Proline + NAD+ <=> (S)-1-Pyrroline-5-carboxylate + NADH + H+ (R01248, EC 1.5.1.2). Catalysed by pyrroline-5-carboxylate reductase: MXMO3_01274, MXMO3_00699.
- L-Arginine => L-Ornithine. L-Arginine + H2O <=> L-Ornithine + Urea (R00551, EC 3.5.3.1). Catalysed by arginase: MXMO3_00323.
- 4-Guanidinobutanamide => 4-Guanidinobutanoate. 4-Guanidinobutanamide + H2O <=> 4-Guanidinobutanoate + Ammonia (R03180, EC 3.5.1.4). Catalysed by amidase: MXMO3_00778.
- 4-Aminobutyraldehyde => 4-Aminobutanoate. 4-Aminobutyraldehyde + NADP+ + H2O <=> 4-Aminobutanoate + NADPH + H+ (R01986, EC 1.2.1.3). Catalysed by aldehyde dehydrogenase (NAD+): MXMO3_02210, MXMO3_03121.
- 4-Aminobutyraldehyde => 4-Aminobutanoate. 4-Aminobutyraldehyde + NAD+ + H2O <=> 4-Aminobutanoate + NADH + H+ (R02549, EC 1.2.1.3). Catalysed by aldehyde dehydrogenase (NAD+): MXMO3_02210, MXMO3_03121.
- Carboxyspermidine => Spermidine. Carboxyspermidine <=> Spermidine + CO2 (R09081, EC 4.1.1.96). Catalysed by carboxynorspermidine decarboxylase: MXMO3_03318.
- Creatine => Urea + Sarcosine. Creatine + H2O <=> Sarcosine + Urea (R01566, EC 3.5.3.3). Catalysed by creatinase: MXMO3_03570, MXMO3_02428.
- N-Methylhydantoin <=> N-Carbamoylsarcosine. ATP + N-Methylhydantoin + 2 H2O <=> ADP + Orthophosphate + N-Carbamoylsarcosine (R03187, EC 3.5.2.14). Catalysed by N-methylhydantoinase A: MXMO3_01145; N-methylhydantoinase B: MXMO3_01146.
- L-Glutamate 5-semialdehyde => L-Glutamate. L-Glutamate 5-semialdehyde + NAD+ + H2O <=> L-Glutamate + NADH + H+ (R00245, EC 1.2.1.88). Catalysed by RHH-type transcriptional regulator, proline utilization regulon repressor / proline dehydrogenase / delta 1-pyrroline-5-carboxylate dehydrogenase: MXMO3_00325.
- (S)-1-Pyrroline-5-carboxylate => L-Glutamate. (S)-1-Pyrroline-5-carboxylate + NAD+ + 2 H2O <=> L-Glutamate + NADH + H+ (R00707, EC 1.2.1.88). Catalysed by RHH-type transcriptional regulator, proline utilization regulon repressor / proline dehydrogenase / delta 1-pyrroline-5-carboxylate dehydrogenase: MXMO3_00325.
- L-1-Pyrroline-3-hydroxy-5-carboxylate => Hydroxyproline. Hydroxyproline + NAD+ <=> L-1-Pyrroline-3-hydroxy-5-carboxylate + NADH + H+ (R03291, EC 1.5.1.2). Catalysed by pyrroline-5-carboxylate reductase: MXMO3_01274, MXMO3_00699.
- L-1-Pyrroline-3-hydroxy-5-carboxylate => Hydroxyproline. Hydroxyproline + NADP+ <=> L-1-Pyrroline-3-hydroxy-5-carboxylate + NADPH + H+ (R03293, EC 1.5.1.2). Catalysed by pyrroline-5-carboxylate reductase: MXMO3_01274, MXMO3_00699.
- L-4-Hydroxyglutamate semialdehyde => L-erythro-4-Hydroxyglutamate. L-erythro-4-Hydroxyglutamate + NADH + H+ <=> L-4-Hydroxyglutamate semialdehyde + NAD+ + H2O (R05051, EC 1.2.1.88). Catalysed by RHH-type transcriptional regulator, proline utilization regulon repressor / proline dehydrogenase / delta 1-pyrroline-5-carboxylate dehydrogenase: MXMO3_00325.
- L-erythro-4-Hydroxyglutamate => (4R)-4-Hydroxy-2-oxoglutarate. L-erythro-4-Hydroxyglutamate + 2-Oxoglutarate <=> (4R)-4-Hydroxy-2-oxoglutarate + L-Glutamate (R05052, EC 2.6.1.1). Catalysed by aspartate aminotransferase: MXMO3_01310, MXMO3_00144; aspartate aminotransferase: MXMO3_02850.
- L-1-Pyrroline-3-hydroxy-5-carboxylate => L-erythro-4-Hydroxyglutamate. L-1-Pyrroline-3-hydroxy-5-carboxylate + NAD+ + 2 H2O <=> L-erythro-4-Hydroxyglutamate + NADH + H+ (R04444, EC 1.2.1.88). Catalysed by RHH-type transcriptional regulator, proline utilization regulon repressor / proline dehydrogenase / delta 1-pyrroline-5-carboxylate dehydrogenase: MXMO3_00325.
- L-1-Pyrroline-3-hydroxy-5-carboxylate => L-erythro-4-Hydroxyglutamate. L-1-Pyrroline-3-hydroxy-5-carboxylate + NADP+ + 2 H2O <=> L-erythro-4-Hydroxyglutamate + NADPH + H+ (R04445, EC 1.2.1.88). Catalysed by RHH-type transcriptional regulator, proline utilization regulon repressor / proline dehydrogenase / delta 1-pyrroline-5-carboxylate dehydrogenase: MXMO3_00325.
- L-Ornithine <=> L-Proline. L-Ornithine <=> L-Proline + Ammonia (R00671, EC 4.3.1.12). Catalysed by ornithine cyclodeaminase: MXMO3_03094.
- trans-3-Hydroxy-L-proline => 1-Pyrroline-2-carboxylate. trans-3-Hydroxy-L-proline <=> 1-Pyrroline-2-carboxylate + H2O (R04374, EC 4.2.1.77). Catalysed by trans-L-3-hydroxyproline dehydratase: MXMO3_02557.
- Carboxynorspermidine => Norspermidine. Carboxynorspermidine <=> Norspermidine + CO2 (R09082, EC 4.1.1.96). Catalysed by carboxynorspermidine decarboxylase: MXMO3_03318.
- cis-3-Hydroxy-L-proline => 1-Pyrroline-2-carboxylate. cis-3-Hydroxy-L-proline <=> 1-Pyrroline-2-carboxylate + H2O (R11625, EC 4.2.1.171). Catalysed by cis-L-3-hydroxyproline dehydratase: MXMO3_02558.

Modules complete in this genome
- Proline biosynthesis, glutamate => proline (M00015)
- Proline degradation, proline => glutamate (M00970)
